Glycogen biosynthesis in Octadecabacter arcticus 238

Class: Glycan biosynthesis. Proteins placed by automatic annotation (unreviewed entries).

Member: glucose-1-phosphate adenylyltransferase (EC 2.7.7.27). Genes: glgC (OA238_c34160, M9RMI8)
  alpha-D-glucose 1-phosphate + ATP + H(+) = ADP-alpha-D-glucose + diphosphate [RHEA:12120]
Member: starch synthase (EC 2.4.1.21). Genes: glgA (OA238_c34170, M9RNS1)
  [(1->4)-alpha-D-glucosyl](n) + ADP-alpha-D-glucose = [(1->4)-alpha-D-glucosyl](n+1) + ADP + H(+) [RHEA:18189]
Other members. Genes: glgB (OA238_c34150, M9RSF7)
